# Terpenoid backbone biosynthesis - Halophilic archaeon
KEGG pathway hah00900
Organism: Halophilic archaeon (Prokaryotes > Archaea > Methanobacteriota > unclassified Halobacteriales)
Genes are placed on KEGG's reference pathway by orthology. The organism may not use every step.
Class: Metabolism > Metabolism of terpenoids and polyketides

## C5 isoprenoid biosynthesis, mevalonate pathway, archaea (module M00849, complete in this genome)
(1) Acetyl-CoA <=> Acetoacetyl-CoA. 2 Acetyl-CoA <=> CoA + Acetoacetyl-CoA (R00238, EC 2.3.1.9). Catalysed by acetyl-CoA C-acetyltransferase: Halar_1165, Halar_3556, Halar_3616.
(2) Acetoacetyl-CoA + Acetyl-CoA => (S)-3-Hydroxy-3-methylglutaryl-CoA. (S)-3-Hydroxy-3-methylglutaryl-CoA + CoA <=> Acetyl-CoA + H2O + Acetoacetyl-CoA (R01978, EC 2.3.3.10). Catalysed by hydroxymethylglutaryl-CoA synthase: Halar_3555, Halar_3708.
(3) (S)-3-Hydroxy-3-methylglutaryl-CoA => (R)-Mevalonate. (R)-Mevalonate + CoA + 2 NADP+ <=> (S)-3-Hydroxy-3-methylglutaryl-CoA + 2 NADPH + 2 H+ (R02082, EC 1.1.1.34). Catalysed by hydroxymethylglutaryl-CoA reductase (NADPH): Halar_2836.
(4) (R)-Mevalonate => (R)-5-Phosphomevalonate. ATP + (R)-Mevalonate <=> ADP + (R)-5-Phosphomevalonate (R02245, EC 2.7.1.36). Catalysed by mevalonate kinase: Halar_1547.
(5) (R)-5-Phosphomevalonate => trans-Anhydromevalonate 5-phosphate. Reaction R12894. No gene is listed for this step.
(6) trans-Anhydromevalonate 5-phosphate => Isopentenyl phosphate. Reaction R12895. No gene is listed for this step.
  Alternative to steps 5-6: (R)-5-Phosphomevalonate => Isopentenyl phosphate. (R)-5-Phosphomevalonate + ATP <=> Isopentenyl phosphate + ADP + Orthophosphate + CO2 (R10561, EC 4.1.1.99). Catalysed by phosphomevalonate decarboxylase: Halar_1389.
(7) From the product of step 3: (R)-Mevalonate => (R)-Mevalonate 3-phosphate. Reaction R10779. No gene is listed for this step.
(8) (R)-Mevalonate 3-phosphate => (R)-Mevalonate 3,5-bisphosphate. Reaction R10780. No gene is listed for this step.
(9) (R)-Mevalonate 3,5-bisphosphate => Isopentenyl phosphate. Reaction R10781. No gene is listed for this step.
(10) Isopentenyl phosphate => Isopentenyl diphosphate. ATP + Isopentenyl phosphate <=> ADP + Isopentenyl diphosphate (R10093, EC 2.7.4.26). Catalysed by isopentenyl phosphate kinase: Halar_1546.
(11) Isopentenyl diphosphate <=> Dimethylallyl diphosphate (R01123, EC 5.3.3.2). Catalysed by isopentenyl-diphosphate Delta-isomerase: Halar_2796.

## C10-C20 isoprenoid biosynthesis, bacteria (module M00364, complete in this genome)
(1) Dimethylallyl diphosphate + Isopentenyl diphosphate => Geranyl diphosphate. Dimethylallyl diphosphate + Isopentenyl diphosphate <=> Diphosphate + Geranyl diphosphate (R01658, EC 2.5.1.1). Catalysed by geranylgeranyl diphosphate synthase, type I: Halar_1852, Halar_3018.
(2) Geranyl diphosphate + Isopentenyl diphosphate => trans,trans-Farnesyl diphosphate. Geranyl diphosphate + Isopentenyl diphosphate <=> Diphosphate + trans,trans-Farnesyl diphosphate (R02003, EC 2.5.1.10). Catalysed by geranylgeranyl diphosphate synthase, type I: Halar_1852, Halar_3018.
(3) trans,trans-Farnesyl diphosphate + Isopentenyl diphosphate => Geranylgeranyl diphosphate. trans,trans-Farnesyl diphosphate + Isopentenyl diphosphate <=> Diphosphate + Geranylgeranyl diphosphate (R02061, EC 2.5.1.29). Catalysed by geranylgeranyl diphosphate synthase, type I: Halar_1852, Halar_3018.

## Further reactions
  trans,trans-Farnesyl diphosphate => di-trans,poly-cis-Undecaprenyl diphosphate. trans,trans-Farnesyl diphosphate + 8 Isopentenyl diphosphate <=> di-trans,poly-cis-Undecaprenyl diphosphate + 8 Diphosphate (R06447, EC 2.5.1.31). Catalysed by undecaprenyl diphosphate synthase: Halar_2578.
  Geranylgeranyl diphosphate => tritrans,heptacis-Undecaprenyl diphosphate. Geranylgeranyl diphosphate + 7 Isopentenyl diphosphate <=> 7 Diphosphate + tritrans,heptacis-Undecaprenyl diphosphate (R09730, EC 2.5.1.89). Catalysed by tritrans,polycis-undecaprenyl-diphosphate synthase [geranylgeranyl-diphosphate specific]: Halar_2577.

## Modules complete in this genome
  C10-C20 isoprenoid biosynthesis, bacteria (M00364)
  C10-C20 isoprenoid biosynthesis, archaea (M00365)
  C5 isoprenoid biosynthesis, mevalonate pathway, archaea (M00849)
